MapMan bin: Protein modification > phosphorylation > TKL protein kinase superfamily > MLK protein kinase families > protein kinase (MLK-II)
Species: Phyllostachys edulis
Database: MapMan bin assignment (PLAZA 5.0)
Identifier: 18.4.1.31.2
Parent bin: Protein modification > phosphorylation > TKL protein kinase superfamily > MLK protein kinase families

Genes assigned to this bin (3):
- PH02Gene08472
- PH02Gene11206
- PH02Gene45763
